Cellular respiration > tricarboxylic acid cycle > mitochondrial NAD-dependent malic enzyme
Tarenaya hassleriana, MapMan bin assignment (PLAZA 5.0)

Identifier: 2.3.9
Parent bin: Cellular respiration > tricarboxylic acid cycle

Genes assigned to this bin (3):
- THA.LOC104801455
- THA.LOC104821820
- THA.LOC104817017
